FMN biosynthesis in Cohaesibacter celericrescens

Class: Cofactor biosynthesis. Proteins placed by automatic annotation (unreviewed entries).

Sub-pathway: FMN from riboflavin (ATP route)
Step 1 of 1: riboflavin kinase (EC 2.7.1.26); FAD synthase (EC 2.7.7.2). Genes: C0081_22525 (A0A2N5XKR0), ribF (C0081_11210, A0A2N5XRJ5)
  riboflavin + ATP = FMN + ADP + H(+) [RHEA:14357]
  FMN + ATP + H(+) = FAD + diphosphate [RHEA:17237]
